thiazole component of thiamine diphosphate biosynthesis II in Hypericibacter adhaerens
Subsystem of Hypericibacter-adhaerens (paromita98/RECONSTRUCTION-OF-GENOME-SCALE-METABOLIC-MODEL), a genome-scale metabolic model of Hypericibacter adhaerens. It holds 8 reactions and 5 genes.

- H2O + O2 + Glycine -> H2O2 + Glyoxalate + NH3 in the cytosol. glycine:oxygen oxidoreductase (deaminating) (EC 1.4.3.3), encoded by NZ_CP042582_1_3078479_3077256. KEGG R00366; MetaNetX MNXR100352.
- H2O + O2 + D-Alanine -> Pyruvate + H2O2 + NH3 in the cytosol. D-alanine:oxygen oxidoreductase (deaminating) (EC 1.4.3.3), encoded by NZ_CP042582_1_3078479_3077256. KEGG R05861; MetaNetX MNXR97134.
- H+ + Pyruvate + Glyceraldehyde3-phosphate -> CO2 + 1-deoxy-D-xylulose5-phosphate in the cytosol. 1-Deoxy-D-xylulose-5-phosphate pyruvate-lyase (carboxylating) (EC 2.2.1.7, 4.1.3.37), encoded by NZ_CP042582_1_4208982_4207078. KEGG R05636; MetaNetX MNXR97831.
- H2O + O2 + Sarcosine -> H2O2 + Glyoxalate + Methanamine in the cytosol. sarcosine:oxygen oxidoreductase (deaminating) (EC 1.4.3.3, 1.4.3.19), encoded by NZ_CP042582_1_3078479_3077256. KEGG R05862; MetaNetX MNXR109895.
- H2O + O2 + N-Ethylglycine -> H2O2 + Glyoxalate + Ethylamine in the cytosol. N-ethylglycine:oxygen oxidoreductase (deaminating) (EC 1.4.3.3, 1.4.3.19), encoded by NZ_CP042582_1_3078479_3077256. KEGG R05863; MetaNetX MNXR109896.
- O2 + Glycine -> H+ + H2O2 + Iminoglycine in the cytosol. glycine oxidase (EC 1.4.3.3, 1.4.3.19), encoded by NZ_CP042582_1_3078479_3077256.
- L-Cysteine + a [ThiI sulfur-carrier protein]-L-cysteine -> L-Alanine + a ThiI persulfide in the cytosol. RXN-9787 (EC 2.8.1.7), encoded by NZ_CP042582_1_1643073_1644155 or NZ_CP042582_1_1644297_1645502 or NZ_CP042582_1_2801370_2802566.
- 2 Reducedferredoxin + a ThiI persulfide + Adenylated-ThiS-Proteins -> AMP + 2 Oxidizedferredoxin + a [ThiI sulfur-carrier protein]-L-cysteine + C-terminal Gly-NH-CH(2)-C(O)SH residue in the cytosol. RXN-9788 (EC 2.8.1.7), encoded by NZ_CP042582_1_1643073_1644155 or NZ_CP042582_1_1644297_1645502 or NZ_CP042582_1_2801370_2802566.

Genes: NZ_CP042582_1_3078479_3077256, NZ_CP042582_1_4208982_4207078, NZ_CP042582_1_1643073_1644155, NZ_CP042582_1_1644297_1645502, NZ_CP042582_1_2801370_2802566